A KEGG organism pathway
Organism: Orientia tsutsugamushi Boryong (Prokaryotes > Bacteria > Alphaproteobacteria > Orientia)
The steps and any description are KEGG's general ones. This genome's genes are matched to them by orthology.

Reaction sequence 1 (genes listed for only part of it)
(1) Tetrahydrofolate <=> 5,10-Methylenetetrahydrofolate. 5,10-Methylenetetrahydrofolate + Glycine + H2O <=> Tetrahydrofolate + L-Serine (R00945, EC 2.1.2.1). Catalysed by glycine hydroxymethyltransferase: glyA (OTBS_0253).
(2) 5,10-Methylenetetrahydrofolate <=> 5,10-Methenyltetrahydrofolate. 5,10-Methylenetetrahydrofolate + NADP+ <=> 5,10-Methenyltetrahydrofolate + NADPH (R01220, EC 1.5.1.5). Catalysed by methylenetetrahydrofolate dehydrogenase (NADP+) / methenyltetrahydrofolate cyclohydrolase: folD (OTBS_1842).
(3) 5,10-Methenyltetrahydrofolate <=> 10-Formyltetrahydrofolate. 5,10-Methenyltetrahydrofolate + H2O <=> 10-Formyltetrahydrofolate + H+ (R01655, EC 3.5.4.9). Catalysed by methylenetetrahydrofolate dehydrogenase (NADP+) / methenyltetrahydrofolate cyclohydrolase: folD.
(4) 10-Formyltetrahydrofolate <=> Tetrahydrofolate. Reaction R00943. No gene is listed for this step.

Further reactions
  5,10-Methylenetetrahydrofolate <=> Tetrahydrofolate. 5,10-Methylenetetrahydrofolate + dUMP + NADPH + H+ <=> Tetrahydrofolate + dTMP + NADP+ (R06613, EC 2.1.1.148). Catalysed by thymidylate synthase (FAD): thyX (OTBS_0340).
  Folinic acid => 5,10-Methenyltetrahydrofolate. ATP + Folinic acid + H+ <=> ADP + Orthophosphate + 5,10-Methenyltetrahydrofolate (R02301, EC 6.3.3.2). Catalysed by 5-formyltetrahydrofolate cyclo-ligase: ygfA (OTBS_1540).

Other genes on the map
  lpdA (OTBS_0019): dihydrolipoamide dehydrogenase [K00382; EC 1.8.1.4]

The pathway described above: One carbon pool by folate - Orientia tsutsugamushi Boryong
KEGG pathway ots00670
Class: Metabolism > Metabolism of cofactors and vitamins
